L-serine biosynthesis in Cellulosimicrobium funkei

Class: Amino-acid biosynthesis. Proteins placed by automatic annotation (unreviewed entries).

Sub-pathway: L-serine from 3-phospho-D-glycerate
Step 1 of 3: phosphoglycerate dehydrogenase (EC 1.1.1.95); 2-oxoglutarate reductase (EC 1.1.1.399). Genes: FB00_15485 (A0A0H2KJQ5), serA (E1O70_16775, A0A4Y8QYC6)
  (2R)-3-phosphoglycerate + NAD(+) = 3-phosphooxypyruvate + NADH + H(+) [RHEA:12641]
  (R)-2-hydroxyglutarate + NAD(+) = 2-oxoglutarate + NADH + H(+) [RHEA:49612]
Step 2 of 3: phosphoserine transaminase (EC 2.6.1.52). Genes: FB00_08425 (A0A0H2L4R8), E1O70_15505 (A0A4Y8QZ48)
  O-phospho-L-serine + 2-oxoglutarate = 3-phosphooxypyruvate + L-glutamate [RHEA:14329]
  4-(phosphooxy)-L-threonine + 2-oxoglutarate = (R)-3-hydroxy-2-oxo-4-phosphooxybutanoate + L-glutamate [RHEA:16573]
Step 3 of 3: phosphoserine phosphatase (EC 3.1.3.3). Genes: FB00_12205 (A0A0H2KLP5), serB (E1O70_03225, A0A4Y8R5J8)
  O-phospho-L-serine + H2O = L-serine + phosphate [RHEA:21208]
  O-phospho-D-serine + H2O = D-serine + phosphate [RHEA:24873]
